Lipoprotein biosynthesis (N-acyl transfer) in Streptomyces griseofuscus

Class: Protein modification. Proteins placed by automatic annotation (unreviewed entries).

Member: apolipoprotein N-acyltransferase (EC 2.3.1.269). Genes: lnt (CQW44_04905, A0A3R8SGQ6), lnt (CQW44_30280, A0A426RZ58)
  N-terminal S-1,2-diacyl-sn-glyceryl-L-cysteinyl-[lipoprotein] + a glycerophospholipid = N-acyl-S-1,2-diacyl-sn-glyceryl-L-cysteinyl-[lipoprotein] + a 2-acyl-sn-glycero-3-phospholipid + H(+) [RHEA:48228]
